coenzyme A biosynthesis I (prokaryotic) in Undaria pinnatifida
Subsystem of phaeogem Undaria pinnatifida, a genome-scale metabolic model of Undaria pinnatifida. It holds 4 reactions and 9 genes.

1. phosphopantothenate--cysteine ligase
   (R)-4'-phosphopantothenate + L-cysteine + CTP => (R)-4'-phosphopantothenoyl-L-cysteine + diphosphate + CMP + H+  (cytosol)
   Genes: UNPIN0286CG0080

2. N-[(R)-4'-Phosphopantothenoyl]-L-cysteine carboxy-lyase
   H+ + (R)-4'-phosphopantothenoyl-L-cysteine => 4'-phosphopantetheine + CO2  (cytosol)
   Genes: (UNPIN0043CG0430) or (UNPIN0249CG0070) or (UNPIN0591CG0080) or (UNPIN1244CG0020)

3. ATP:pantetheine-4'-phosphate adenylyltransferase
   H+ + 4'-phosphopantetheine + ATP => 3'-dephospho-CoA + diphosphate  (cytosol)
   Genes: (UNPIN0078CG0220) or (UNPIN0012CG0570) or (UNPIN0024CG0540) or (UNPIN0024CG0540 and UNPIN0024CG0530)

4. ATP:dephospho-CoA 3'-phosphotransferase
   3'-dephospho-CoA + ATP => coenzyme A + ADP + H+  (cytosol)
   Genes: (UNPIN0078CG0220) or (UNPIN0012CG0570)